Organism: Polynucleobacter meluiroseus. Proteins placed by automatic annotation (unreviewed entries).

Other members. Genes: efp (SAMN06295945_0532, A0A240E011)

Pathway: polypeptide chain elongation (protein biosynthesis) in Polynucleobacter meluiroseus.
